# D-Amino acid metabolism - Actinoplanes missouriensis
KEGG pathway ams00470
Organism: Actinoplanes missouriensis (Prokaryotes > Bacteria > Actinomycetota > Actinoplanes)
Derived from the reference map by orthology, which does not show that the pathway is active here.
Class: Metabolism > Metabolism of other amino acids

## Reactions
  cis-4-Hydroxy-D-proline => 1-Pyrroline-4-hydroxy-2-carboxylate. cis-4-Hydroxy-D-proline + Oxygen <=> 1-Pyrroline-4-hydroxy-2-carboxylate + Hydrogen peroxide (R04221, EC 1.4.3.3). Catalysed by D-amino-acid oxidase: AMIS_14610, AMIS_39880.
  D-Ornithine => 5-Amino-2-oxopentanoic acid. D-Ornithine + H2O + Oxygen <=> 5-Amino-2-oxopentanoic acid + Ammonia + Hydrogen peroxide (R02457, EC 1.4.3.3). Catalysed by D-amino-acid oxidase: AMIS_14610, AMIS_39880.
  D-Arginine => 5-Guanidino-2-oxopentanoate. D-Arginine + H2O + Oxygen <=> 5-Guanidino-2-oxopentanoate + Ammonia + Hydrogen peroxide (R02923, EC 1.4.3.3). Catalysed by D-amino-acid oxidase: AMIS_14610, AMIS_39880.
  L-Alanine <=> D-Alanine (R00401, EC 5.1.1.1). Catalysed by alanine racemase: AMIS_6660.
  D-Alanine => D-Alanyl-D-alanine. ATP + 2 D-Alanine <=> ADP + Orthophosphate + D-Alanyl-D-alanine (R01150, EC 6.3.2.4). Catalysed by D-alanine-D-alanine ligase: AMIS_70830, AMIS_81160.
  D-Glutamine => D-Glutamate. D-Glutamine + H2O <=> D-Glutamate + Ammonia (R01579, EC 3.5.1.2). Catalysed by phosphoribosylformylglycinamidine synthase subunit PurQ / glutaminase: AMIS_1180.
  L-Proline <=> D-Proline (R01255, EC 5.1.1.4). Catalysed by proline racemase: AMIS_44010.
  D-Proline => 1-Pyrroline-2-carboxylate. D-Proline + Oxygen <=> 1-Pyrroline-2-carboxylate + Hydrogen peroxide (R02894, EC 1.4.3.3). Catalysed by D-amino-acid oxidase: AMIS_14610, AMIS_39880.
  LL-2,6-Diaminoheptanedioate <=> meso-2,6-Diaminoheptanedioate (R02735, EC 5.1.1.7). Catalysed by diaminopimelate epimerase: AMIS_68980.
  meso-2,6-Diaminoheptanedioate => L-Lysine. meso-2,6-Diaminoheptanedioate <=> L-Lysine + CO2 (R00451, EC 4.1.1.20). Catalysed by diaminopimelate decarboxylase: AMIS_18430, AMIS_72240.
  D-Lysine <=> (2R,5S)-2,5-Diaminohexanoate (R02852, EC 5.4.3.3). Catalysed by beta-lysine 5,6-aminomutase alpha subunit: AMIS_47600; beta-lysine 5,6-aminomutase beta subunit: AMIS_47590.
